Organism: Gluconobacter wancherniae NBRC 103581. Proteins placed by automatic annotation (unreviewed entries).

Sub-pathway: L-valine from pyruvate
Step 1 of 4: acetolactate synthase (EC 2.2.1.6). Genes: GWA01_22160 (A0A511B1W2), ilvH (GWA01_22150, A0A511B1W5)
  2 pyruvate + H(+) = (2S)-2-acetolactate + CO2 [RHEA:25249]
Step 2 of 4: ketol-acid reductoisomerase (NADP(+)) (EC 1.1.1.86); ketol-acid reductoisomerase [NAD(P)(+)] (EC 1.1.1.383). Genes: ilvC (GWA01_22140, A0A511B1Z7)
  (2R)-2,3-dihydroxy-3-methylbutanoate + NADP(+) = (2S)-2-acetolactate + NADPH + H(+) [RHEA:22068]
  (2R,3R)-2,3-dihydroxy-3-methylpentanoate + NADP(+) = (S)-2-ethyl-2-hydroxy-3-oxobutanoate + NADPH + H(+) [RHEA:13493]
Step 3 of 4: dihydroxy-acid dehydratase (EC 4.2.1.9). Genes: ilvD (GWA01_11550, A0A511AYV0)
  (2R,3R)-2,3-dihydroxy-3-methylpentanoate = (S)-3-methyl-2-oxopentanoate + H2O [RHEA:27694]
  (2R)-2,3-dihydroxy-3-methylbutanoate = 3-methyl-2-oxobutanoate + H2O [RHEA:24809]
Step 4 of 4: branched-chain-amino-acid transaminase (EC 2.6.1.42). Genes: ilvE1 (GWA01_01990, A0A511AW37)
  L-leucine + 2-oxoglutarate = 4-methyl-2-oxopentanoate + L-glutamate [RHEA:18321]
  L-isoleucine + 2-oxoglutarate = (S)-3-methyl-2-oxopentanoate + L-glutamate [RHEA:24801]
  L-valine + 2-oxoglutarate = 3-methyl-2-oxobutanoate + L-glutamate [RHEA:24813]

Pathway: L-valine biosynthesis (amino-acid biosynthesis) in Gluconobacter wancherniae NBRC 103581.
